Fatty acid beta-oxidation in Flavobacterium rivuli WB 3.3-2 = DSM 21788

Class: Lipid metabolism. Proteins placed by automatic annotation (unreviewed entries).

Member: 3-hydroxyacyl-CoA dehydrogenase (EC 1.1.1.35). Genes: Q765_05715 (A0A0A2M864)
  a (3S)-3-hydroxyacyl-CoA + NAD(+) = a 3-oxoacyl-CoA + NADH + H(+) [RHEA:22432]
